Lipoprotein biosynthesis (signal peptide cleavage) in Rhodospira trueperi

Class: Protein modification. Proteins placed by automatic annotation (unreviewed entries).

Other members. Genes: lspA (SAMN05421720_104121, A0A1G7AX88)
